Pathway: Biosynthesis of various plant secondary metabolites - Suttonella sp. R2A3
KEGG pathway sutr00999
Organism: Suttonella sp. R2A3 (Prokaryotes > Bacteria > other Gammaproteobacteria > Suttonella)
Derived from the reference map by orthology, which does not show that the pathway is active here.
Class: Metabolism > Biosynthesis of other secondary metabolites

[Reactions]
* L-Methionine => S-Adenosyl-L-methionine. Orthophosphate + Diphosphate + S-Adenosyl-L-methionine <=> ATP + L-Methionine + H2O (R00177, EC 2.5.1.6). Catalysed by S-adenosylmethionine synthetase: metK (L0B52_08755).
* 3-Dehydroshikimate => 3,5-Dehydroshikimate. 3-Dehydroshikimate + NADP+ <=> 3,5-Dehydroshikimate + NADPH + H+ (R12885, EC 1.1.1.25). Catalysed by shikimate dehydrogenase: aroE (L0B52_05905).
